L-isoleucine biosynthesis in Pseudooceanicola algae

Class: Amino-acid biosynthesis. Proteins placed by automatic annotation (unreviewed entries).

Sub-pathway: 2-oxobutanoate from L-threonine
Step 1 of 1: threonine ammonia-lyase (EC 4.3.1.19). Genes: ilvA (PSAL_027100, A0A418SBG4)
  L-threonine = 2-oxobutanoate + NH4(+) [RHEA:22108]

Sub-pathway: 2-oxobutanoate from pyruvate
Step 1 of 3: (R)-citramalate synthase (EC 2.3.3.21). Genes: cimA (PSAL_011300, A0A418SBX4)
  pyruvate + acetyl-CoA + H2O = (3R)-citramalate + CoA + H(+) [RHEA:19045]

Sub-pathway: L-isoleucine from 2-oxobutanoate
Step 1 of 4: acetolactate synthase (EC 2.2.1.6). Genes: ilvH (PSAL_006370, A0A418SDQ8), ilvI (PSAL_006380, A0A418SDY2)
  2 pyruvate + H(+) = (2S)-2-acetolactate + CO2 [RHEA:25249]
Step 2 of 4: ketol-acid reductoisomerase (NADP(+)) (EC 1.1.1.86); ketol-acid reductoisomerase [NAD(P)(+)] (EC 1.1.1.383). Genes: ilvC (PSAL_002750, A0A418SF44)
  (2R)-2,3-dihydroxy-3-methylbutanoate + NADP(+) = (2S)-2-acetolactate + NADPH + H(+) [RHEA:22068]
  (2R,3R)-2,3-dihydroxy-3-methylpentanoate + NADP(+) = (S)-2-ethyl-2-hydroxy-3-oxobutanoate + NADPH + H(+) [RHEA:13493]
Step 3 of 4: dihydroxy-acid dehydratase (EC 4.2.1.9). Genes: ilvD_2 (PSAL_030430, A0A418SGS7), ilvD_1 (PSAL_015430, A0A418SGY0)
  (2R)-2,3-dihydroxy-3-methylbutanoate = 3-methyl-2-oxobutanoate + H2O [RHEA:24809]
  (2R,3R)-2,3-dihydroxy-3-methylpentanoate = (S)-3-methyl-2-oxopentanoate + H2O [RHEA:27694]
Step 4 of 4: branched-chain-amino-acid transaminase (EC 2.6.1.42). Genes: ilvE (PSAL_026380, A0A418SB93)
  L-leucine + 2-oxoglutarate = 4-methyl-2-oxopentanoate + L-glutamate [RHEA:18321]
  L-valine + 2-oxoglutarate = 3-methyl-2-oxobutanoate + L-glutamate [RHEA:24813]
  L-isoleucine + 2-oxoglutarate = (S)-3-methyl-2-oxopentanoate + L-glutamate [RHEA:24801]
